Regulon: Zosma506g00020 targets
Species: Zostera marina
Database: PlantRegMap
Method: promoter scan with the factor's binding motif, no further support

Genes with the motif in their promoter (118):
Zosma119g00120 Zosma11g00380 Zosma11g00640 Zosma120g00580 Zosma121g00610 Zosma123g00410 Zosma125g00150 Zosma125g00230 Zosma125g00610 Zosma127g00230 Zosma12g00040 Zosma12g00320 Zosma135g00600 Zosma139g00400 Zosma140g00200 Zosma143g00110 Zosma153g00010 Zosma155g00270 Zosma15g00040 Zosma161g00120 Zosma161g00290 Zosma161g00810 Zosma17g00640 Zosma17g00980 Zosma17g01000
Zosma181g00360 Zosma181g00370 Zosma183g00450 Zosma186g00120 Zosma188g00030 Zosma18g01120 Zosma192g00330 Zosma1g02240 Zosma1g03150 Zosma1g03160 Zosma1g03710 Zosma204g00090 Zosma205g00120 Zosma209g00050 Zosma20g00640 Zosma211g00220 Zosma215g00420 Zosma216g00100 Zosma21g00610 Zosma22g00820 Zosma239g00160 Zosma240g00080 Zosma25g01470 Zosma26g00800 Zosma26g00850
Zosma26g01210 Zosma275g00120 Zosma278g00200 Zosma287g00290 Zosma289g00300 Zosma29g00300 Zosma2g01990 Zosma308g00030 Zosma313g00120 Zosma318g00020 Zosma31g00480 Zosma31g00830 Zosma31g01100 Zosma323g00200 Zosma32g00850 Zosma335g00070 Zosma33g00890 Zosma342g00040 Zosma34g00680 Zosma379g00150 Zosma379g00170 Zosma37g00760 Zosma391g00050 Zosma39g00250 Zosma3g01640
Zosma40g00590 Zosma41g00140 Zosma427g00030 Zosma431g00100 Zosma44g01440 Zosma452g00050 Zosma467g00190 Zosma46g00390 Zosma47g00360 Zosma488g00010 Zosma49g00350 Zosma4g00580 Zosma547g00020 Zosma55g00560 Zosma56g00280 Zosma5g00890 Zosma65g00630 Zosma6g01570 Zosma70g00480 Zosma767g00060 Zosma778g00020 Zosma77g00390 Zosma77g00450 Zosma79g00380 Zosma7g00480
Zosma7g01510 Zosma81g00930 Zosma81g00940 Zosma8291g00010 Zosma84g00500 Zosma88g00120 Zosma8g00280 Zosma8g00310 Zosma8g01980 Zosma914g00010 Zosma91g00260 Zosma91g00270 Zosma92g00530 Zosma93g00540 Zosma96g00230 Zosma96g00440 Zosma98g00120 Zosma9g00520
